Sphingolipid metabolism in Terfezia boudieri ATCC MYA-4762

Class: Lipid metabolism. Proteins placed by automatic annotation (unreviewed entries).

Other members. Genes: L211DRAFT_794823 (A0A3N4L8N0), L211DRAFT_789225 (A0A3N4LNC8), L211DRAFT_783119 (A0A3N4LRI0)
